Organism: Longibaculum muris. Proteins placed by automatic annotation (unreviewed entries).

Sub-pathway: L-asparagine from L-aspartate (ammonia route)
Step 1 of 1: aspartate--ammonia ligase (EC 6.3.1.1). Genes: asnA (EDD60_1097, A0A4R3Z654)
  L-aspartate + NH4(+) + ATP = L-asparagine + AMP + diphosphate + H(+) [RHEA:11372]

Pathway: L-asparagine biosynthesis (amino-acid biosynthesis) in Longibaculum muris.
